EMBL GEMs Ferrimonas balearica DSM 9799: Threonine and Lysine Metabolism
Organism: Ferrimonas balearica DSM 9799
13 reactions and 18 genes.
The model file names no subsystems; reactions are grouped by the subsystem or pathway that their identifiers have in BiGG, VMH, KEGG or MetaCyc, so a group may be only a fragment of its pathway.

- L-Aspartate + ATP <=> 4-Phospho-L-aspartate + ADP in the cytosol. Aspartate kinase (EC 2.7.2.4), encoded by lysC or thrA or FBAL_RS04430 or metL.
- L-Aspartate 4-semialdehyde + Nicotinamide adenine dinucleotide phosphate + Phosphate <=> 4-Phospho-L-aspartate + H+ + Nicotinamide adenine dinucleotide phosphate - reduced in the cytosol. Aspartate-semialdehyde dehydrogenase (EC 1.2.1.11), encoded by asd or FBAL_RS13440.
- L-Allo-threonine + Nicotinamide adenine dinucleotide phosphate <=> L-2-Amino-3-oxobutanoate + H+ + Nicotinamide adenine dinucleotide phosphate - reduced in the cytosol. L-allo-threonine dehydrogenase (EC 1.1.1.381), encoded by FBAL_RS05230 or FBAL_RS14860.
- L-Homoserine + Nicotinamide adenine dinucleotide phosphate <=> L-Aspartate 4-semialdehyde + H+ + Nicotinamide adenine dinucleotide phosphate - reduced in the cytosol. Homoserine dehydrogenase (NADPH) (EC 1.1.1.3), encoded by thrA or metL.
- L-Aspartate 4-semialdehyde + Pyruvate => 2,3-Dihydrodipicolinate + H+ + 2 H2O in the cytosol. Dihydrodipicolinate synthase, encoded by dapA or FBAL_RS12260.
- 2,3-Dihydrodipicolinate + H+ + Nicotinamide adenine dinucleotide phosphate - reduced => Nicotinamide adenine dinucleotide phosphate + 2,3,4,5-Tetrahydrodipicolinate in the cytosol. Dihydrodipicolinate reductase (NADPH) (EC 1.3.1.26), encoded by dapB.
- H2O + Succinyl-CoA + 2,3,4,5-Tetrahydrodipicolinate => Coenzyme A + N-Succinyl-2-L-amino-6-oxoheptanedioate in the cytosol. Tetrahydrodipicolinate succinylase (EC 2.3.1.117), encoded by dapD.
- 2-Oxoglutarate + N-Succinyl-LL-2,6-diaminoheptanedioate <=> L-Glutamate + N-Succinyl-2-L-amino-6-oxoheptanedioate in the cytosol. Succinyldiaminopimelate transaminase (EC 2.6.1.17), encoded by FBAL_RS17425.
- ATP + L-Homoserine => ADP + H+ + O-Phospho-L-homoserine in the cytosol. Homoserine kinase (EC 2.7.1.39), encoded by thrB.
- H2O + O-Phospho-L-homoserine => Phosphate + L-Threonine in the cytosol. Threonine synthase (EC 4.2.3.1), encoded by thrC.
- H2O + N-Succinyl-LL-2,6-diaminoheptanedioate => LL-2,6-Diaminoheptanedioate + Succinate in the cytosol. Succinyl-diaminopimelate desuccinylase (EC 3.5.1.18), encoded by dapE.
- LL-2,6-Diaminoheptanedioate <=> Meso-2,6-Diaminoheptanedioate in the cytosol. Diaminopimelate epimerase (EC 5.1.1.7), encoded by WP_013347199.1.
- Meso-2,6-Diaminoheptanedioate + H+ => CO2 + L-Lysine in the cytosol. Diaminopimelate decarboxylase (EC 4.1.1.20), encoded by lysA.

Genes: asd, FBAL_RS13440, lysC, thrA, FBAL_RS04430, metL, FBAL_RS05230, FBAL_RS14860, lysA, WP_013347199.1, dapB, dapA, FBAL_RS12260, thrB, dapE, FBAL_RS17425, dapD, thrC